# Phenylalanine metabolism - Microlunatus phosphovorus
KEGG pathway mph00360
Organism: Microlunatus phosphovorus (Prokaryotes > Bacteria > Actinomycetota > Microlunatus)
The steps and any description are KEGG's general ones. This genome's genes are matched to them by orthology.
Class: Metabolism > Amino acid metabolism

Reactions
trans-Cinnamate => cis-3-(3-Carboxyethenyl)-3,5-cyclohexadiene-1,2-diol. trans-Cinnamate + Oxygen + NADH + H+ <=> cis-3-(3-Carboxyethenyl)-3,5-cyclohexadiene-1,2-diol + NAD+ (R06783, EC 1.14.12.19). Catalysed by 3-phenylpropionate/trans-cinnamate dioxygenase ferredoxin reductase component: MLP_03520; 3-phenylpropionate/trans-cinnamate dioxygenase ferredoxin component: MLP_14510.
2-(1,2-Epoxy-1,2-dihydrophenyl)acetyl-CoA <=> 2-Oxepin-2(3H)-ylideneacetyl-CoA (R09837, EC 5.3.3.18). Catalysed by 2-(1,2-epoxy-1,2-dihydrophenyl)acetyl-CoA isomerase: MLP_43060.
3-Oxo-5,6-dehydrosuberyl-CoA => 5-Carboxy-2-pentenoyl-CoA. 3-Oxo-5,6-dehydrosuberyl-CoA + CoA <=> 5-Carboxy-2-pentenoyl-CoA + Acetyl-CoA (R09839, EC 2.3.1.223). Catalysed by 2-(1,2-epoxy-1,2-dihydrophenyl)acetyl-CoA isomerase: MLP_43060.
(3S)-3-Hydroxyadipyl-CoA => 3-Oxoadipyl-CoA. (3S)-3-Hydroxyadipyl-CoA + NAD+ <=> 3-Oxoadipyl-CoA + NADH + H+ (R06941, EC 1.1.1.157). Catalysed by 3-hydroxybutyryl-CoA dehydrogenase: MLP_03280.
Phenylpropanoate => cis-3-(Carboxy-ethyl)-3,5-cyclo-hexadiene-1,2-diol. Phenylpropanoate + Oxygen + NADH + H+ <=> cis-3-(Carboxy-ethyl)-3,5-cyclo-hexadiene-1,2-diol + NAD+ (R06782, EC 1.14.12.19). Catalysed by 3-phenylpropionate/trans-cinnamate dioxygenase ferredoxin reductase component: MLP_03520; 3-phenylpropionate/trans-cinnamate dioxygenase ferredoxin component: MLP_14510.
Phenylpyruvate <=> L-Phenylalanine. L-Phenylalanine + 2-Oxoglutarate <=> Phenylpyruvate + L-Glutamate (R00694, EC 2.6.1.1, 2.6.1.9). Catalysed by aspartate aminotransferase: aspC (MLP_19820), aspC (MLP_19830); histidinol-phosphate aminotransferase: hisC (MLP_28550), aroT (MLP_48240).
D-Phenylalanine => Phenylpyruvate. D-Phenylalanine + H2O + Quinone <=> Phenylpyruvate + Ammonia + Hydroquinone (R01374, EC 1.4.5.1). Catalysed by D-amino-acid dehydrogenase: MLP_24130.
Phenylpyruvate => 2-Hydroxyphenylacetate. Phenylpyruvate + Oxygen <=> 2-Hydroxyphenylacetate + CO2 (R01372, EC 1.13.11.27). Catalysed by 4-hydroxyphenylpyruvate dioxygenase: hpd (MLP_39040).
2-Phenylacetamide => Phenylacetic acid. 2-Phenylacetamide + H2O <=> Phenylacetic acid + Ammonia (R02540, EC 3.5.1.4). Catalysed by amidase: MLP_22050.
L-Phenylalanine => 2-Phenylacetamide. L-Phenylalanine + Oxygen <=> 2-Phenylacetamide + CO2 (R00698, EC 1.11.1.21). Catalysed by catalase-peroxidase: katG (MLP_08170).
L-Phenylalanine => Phenethylamine. L-Phenylalanine <=> Phenethylamine + CO2 (R00699, EC 4.1.1.28). Catalysed by aromatic-L-amino-acid/L-tryptophan decarboxylase: ddc (MLP_41930).
Phenethylamine <=> Phenylacetaldehyde. Phenethylamine + Oxygen + H2O <=> Phenylacetaldehyde + Ammonia + Hydrogen peroxide (R02613, EC 1.4.3.21, 1.4.3.4). Catalysed by monoamine oxidase: MLP_19140; primary-amine oxidase: MLP_35100.
L-Phenylalanine => L-Tyrosine. Tetrahydrobiopterin + L-Phenylalanine + Oxygen <=> Dihydrobiopterin + L-Tyrosine + H2O (R01795, EC 1.14.16.1). Catalysed by phenylalanine-4-hydroxylase: MLP_36500.
